MapMan bin: Protein biosynthesis > organellar translation machinery > mitochondrial ribosome biogenesis > small ribosomal subunit proteome > component *(mS77)
Species: Solanum tuberosum
Database: MapMan bin assignment (Mercator4 v7, UniTato)
Identifier: 17.6.1.3.28
Parent bin: Protein biosynthesis > organellar translation machinery > mitochondrial ribosome biogenesis > small ribosomal subunit proteome

Genes assigned to this bin (1):
- Soltu.DM.07G010000
